Arginine and proline metabolism in Streptomyces vietnamensis GIM4 0001
Subsystem of EMBL GEMs Streptomyces vietnamensis GIM4 0001, a genome-scale metabolic model of Streptomyces vietnamensis GIM4 0001. It holds 42 reactions and 48 genes.
The model file names no subsystems; reactions are grouped by the subsystem or pathway that their identifiers have in BiGG, VMH, KEGG or MetaCyc, so a group may be only a fragment of its pathway.

1. Acetylornithine deacetylase, EC 3.5.1.16
   N2-Acetyl-L-ornithine + H2O → Acetate + Ornithine  (cytosol)
   Genes: WP_041127949.1

2. Ornithine carbamoyltransferase, EC 2.1.3.3
   Carbamoyl phosphate + Ornithine ⇌ L-Citrulline + H+ + Phosphate  (cytosol)
   Genes: WP_041131740.1

3. Argininosuccinate synthase, EC 6.3.4.5
   L-Aspartate + ATP + L-Citrulline → AMP + N(omega)-(L-Arginino)succinate + H+ + Diphosphate  (cytosol)
   Genes: WP_041128320.1

4. Argininosuccinate lyase, EC 4.3.2.1
   N(omega)-(L-Arginino)succinate ⇌ L-Arginine + Fumarate  (cytosol)
   Genes: WP_041128312.1 or WP_041128320.1

5. Arginine decarboxylase, EC 4.1.1.19
   L-Arginine + H+ → Agmatine + CO2  (cytosol)
   Genes: WP_041130595.1 or WP_041132938.1 or WP_099055162.1

6. Agmatinase, EC 3.5.3.11
   Agmatine + H2O → Putrescine + Urea  (cytosol)
   Genes: WP_041129339.1 or WP_041131747.1

7. Putrescine Transaminase, EC 2.6.1.82
   2-Oxoglutarate + Putrescine → 4-Aminobutanal + L-Glutamate  (cytosol)
   Genes: WP_041132169.1

8. Aminobutyraldehyde dehydrogenase, EC 1.2.1.3
   4-Aminobutanal + H2O + Nicotinamide adenine dinucleotide → 4-Aminobutanoate + 2 H+ + Nicotinamide adenine dinucleotide - reduced  (cytosol)
   Genes: WP_041129868.1 or WP_041130922.1 or WP_041131483.1 or WP_052498968.1 or WP_052499503.1

9. 4-aminobutyrate transaminase, EC 2.6.1.19
   4-Aminobutanoate + 2-Oxoglutarate → L-Glutamate + Succinic semialdehyde  (cytosol)
   Genes: WP_041129946.1 or WP_041131504.1

10. N-acetylglutamate synthase, EC 2.3.1.1
   Acetyl-CoA + L-Glutamate → N-Acetyl-L-glutamate + Coenzyme A + H+  (cytosol)
   Genes: WP_041127963.1 or WP_041128317.1 or WP_041129828.1

11. Acetylglutamate kinase, EC 2.7.2.8
   N-Acetyl-L-glutamate + ATP → N-Acetyl-L-glutamyl 5-phosphate + ADP  (cytosol)

12. N-acetyl-g-glutamyl-phosphate reductase, EC 1.2.1.38
   N-Acetyl-L-glutamate 5-semialdehyde + Nicotinamide adenine dinucleotide phosphate + Phosphate ⇌ N-Acetyl-L-glutamyl 5-phosphate + H+ + Nicotinamide adenine dinucleotide phosphate - reduced  (cytosol)
   Genes: WP_041128318.1

13. Acetylornithine transaminase, EC 2.6.1.11
   N2-Acetyl-L-ornithine + 2-Oxoglutarate ⇌ N-Acetyl-L-glutamate 5-semialdehyde + L-Glutamate  (cytosol)
   Genes: WP_041128316.1 or WP_041132169.1

14. N-acetylornithine deacetylase
   N-Acetyl-L-glutamate 5-semialdehyde + H2O → Acetate + L-Glutamate 5-semialdehyde  (cytosol)
   Genes: WP_041127949.1

15. L-glutamate 5-semialdehyde dehydratase (spontaneous)
   L-Glutamate 5-semialdehyde → 1-Pyrroline-5-carboxylate + H+ + H2O  (cytosol)
   Genes: none (spontaneous)

16. 1-pyrroline-5-carboxylate dehydrogenase, EC 1.5.1.12
   1-Pyrroline-5-carboxylate + 2 H2O + Nicotinamide adenine dinucleotide → L-Glutamate + H+ + Nicotinamide adenine dinucleotide - reduced  (cytosol)
   Genes: WP_041131388.1

17. Glutamate 5-kinase, EC 2.7.2.11
   ATP + L-Glutamate → ADP + L-Glutamate 5-phosphate  (cytosol)
   Genes: WP_041133838.1

18. Glutamate-5-semialdehyde dehydrogenase, EC 1.2.1.41
   L-Glutamate 5-phosphate + H+ + Nicotinamide adenine dinucleotide phosphate - reduced → L-Glutamate 5-semialdehyde + Nicotinamide adenine dinucleotide phosphate + Phosphate  (cytosol)
   Genes: WP_041129208.1

19. Glutamate 5 semialdehyde dehydrogenase, EC 1.2.1.41
   L-Glutamate 5-phosphate + H+ + Nicotinamide adenine dinucleotide - reduced → L-Glutamate 5-semialdehyde + Nicotinamide adenine dinucleotide + Phosphate  (cytosol)
   Genes: WP_041129208.1

20. 2-keto-4-methylthiobutyrate transamination, EC 2.6.1.5, 2.6.1.57
   L-Glutamate + 2-keto-4-methylthiobutyrate → 2-Oxoglutarate + L-Methionine  (cytosol)
   Genes: WP_041127644.1 or WP_041132896.1

21. Ornithine transaminase, EC 2.6.1.13
   2-Oxoglutarate + Ornithine → L-Glutamate + L-Glutamate 5-semialdehyde  (cytosol)
   Genes: WP_041130864.1 or WP_041132169.1

22. Pyrroline-5-carboxylate reductase, EC 1.5.1.2
   1-Pyrroline-5-carboxylate + 2 H+ + Nicotinamide adenine dinucleotide phosphate - reduced → Nicotinamide adenine dinucleotide phosphate + L-Proline  (cytosol)
   Genes: WP_041129804.1

23. Proline dehydrogenase, EC 1.5.99.8
   Flavin adenine dinucleotide oxidized + L-Proline → 1-Pyrroline-5-carboxylate + Flavin adenine dinucleotide reduced + H+  (cytosol)
   Genes: WP_041131387.1

24. Pyrroline-5-carboxylate reductase(nadh), EC 1.5.99.8
   1-Pyrroline-5-carboxylate + 2 H+ + Nicotinamide adenine dinucleotide - reduced → Nicotinamide adenine dinucleotide + L-Proline  (cytosol)
   Genes: WP_041129804.1

25. Gamma-hydroxybutyrate dehydrogenase (NADH), EC 1.1.1.61
   H+ + Nicotinamide adenine dinucleotide - reduced + Succinic semialdehyde ⇌ Gamma-hydroxybutyrate + Nicotinamide adenine dinucleotide  (cytosol)
   Genes: WP_041129088.1

26. Succinate-semialdehyde dehydrogenase (NAD), EC 1.2.1.24
   H2O + Nicotinamide adenine dinucleotide + Succinic semialdehyde → 2 H+ + Nicotinamide adenine dinucleotide - reduced + Succinate  (cytosol)
   Genes: WP_041131507.1 or WP_041131939.1 or WP_041132915.1 or (WP_041127704.1 and WP_041130831.1)

27. Succinate-semialdehyde dehydrogenase (NADP), EC 1.2.1.79
   H2O + Nicotinamide adenine dinucleotide phosphate + Succinic semialdehyde → 2 H+ + Nicotinamide adenine dinucleotide phosphate - reduced + Succinate  (cytosol)
   Genes: WP_041127704.1 or WP_041128451.1 or WP_041129723.1 or WP_041130831.1 or WP_041131507.1 or WP_041132915.1 or (WP_041127704.1 and WP_041130831.1)

28. Spermidine synthase, EC 2.5.1.16
   S-Adenosylmethioninamine + Putrescine → 5-Methylthioadenosine + H+ + Spermidine  (cytosol)
   Genes: WP_099055307.1

29. Methylthioadenosine nucleosidase, EC 3.2.2.9
   5-Methylthioadenosine + H2O → 5-Methylthio-D-ribose + Adenine  (cytosol)
   Genes: WP_041133161.1

30. 5  methylthioadenosine phosphorylase, EC 2.4.2.28
   5-Methylthioadenosine + Phosphate → Adenine + 5-Methylthio-5-deoxy-D-ribose 1-phosphate  (cytosol)
   Genes: WP_041129691.1

31. 5-methylthioribose-1-phosphate isomerase, EC 5.3.1.23
   5-Methylthio-5-deoxy-D-ribose 1-phosphate ⇌ 5-Methylthio-5-deoxy-D-ribulose 1-phosphate  (cytosol)

32. 5-Methylthio-5-deoxy-D-ribulose 1-phosphate dehydratase, EC 4.2.1.109
   5-Methylthio-5-deoxy-D-ribulose 1-phosphate → H2O + 2,3-diketo-5-methylthio-1-phosphopentane  (cytosol)

33. 2,3-diketo-5-methylthio-1-phosphopentane degradation reaction
   3 H2O + 2 Nicotinamide adenine dinucleotide + 2,3-diketo-5-methylthio-1-phosphopentane → Formate + 4 H+ + 2 Nicotinamide adenine dinucleotide - reduced + Phosphate + 2-keto-4-methylthiobutyrate  (cytosol)

34. L Arginine pyruvate transaminase, EC 2.6.1.84
   L-Arginine + Pyruvate ⇌ L-Alanine + 2-Oxoarginine  (cytosol)
   Genes: WP_041134339.1

35. Oxoarginine decarboxylase, EC 4.1.1.75
   H+ + 2-Oxoarginine → CO2 + 4-Guanidinobutanal  (cytosol)
   Genes: WP_052498984.1

36. 4 Guanidinobutanoate, EC 1.2.1.54
   H2O + Nicotinamide adenine dinucleotide + 4-Guanidinobutanal → 2 H+ + Nicotinamide adenine dinucleotide - reduced + 4 Guanidinobutanoate  (cytosol)
   Genes: WP_041132791.1

37. 4-Guanidinobutanoate amidinohydrolase, EC 3.5.3.7
   H2O + 4 Guanidinobutanoate → 4-Aminobutanoate + Urea  (cytosol)
   Genes: WP_041129339.1

38. Ornithine cyclodeaminase, EC 4.3.1.12
   Ornithine → Ammonium + L-Proline  (cytosol)
   Genes: WP_041133455.1

39. Ornithine Decarboxylase, EC 4.1.1.17
   H+ + Ornithine → CO2 + Putrescine  (cytosol)
   Genes: WP_041130595.1

40. Adenosylmethionine decarboxylase, EC 4.1.1.50
   S-Adenosyl-L-methionine + H+ → S-Adenosylmethioninamine + CO2  (cytosol)

41. Aminopeptidase (pro-gly)
   H2O + L-Prolinylglycine → Glycine + L-Proline  (cytosol)
   Genes: WP_041128865.1

42. Carbamoyl-phosphate synthase (glutamine-hydrolysing), EC 6.3.5.5
   2 ATP + L-Glutamine + H2O + Bicarbonate → 2 ADP + Carbamoyl phosphate + L-Glutamate + 2 H+ + Phosphate  (cytosol)
   Genes: WP_041128233.1 or WP_041128234.1